Nicotinate and nicotinamide metabolism - Staphylococcus chromogenes
KEGG pathway schr00760
Organism: Staphylococcus chromogenes (Prokaryotes > Bacteria > Bacilli > Staphylococcus)
Genes are placed on KEGG's reference pathway by orthology. The organism may not use every step.
Class: Metabolism > Metabolism of cofactors and vitamins

Reactions:
Nicotinate D-ribonucleotide <=> Deamino-NAD+. ATP + Nicotinate D-ribonucleotide <=> Diphosphate + Deamino-NAD+ (R03005, EC 2.7.7.18). Catalysed by nicotinate-nucleotide adenylyltransferase: nadD (DWB92_06090).
Deamino-NAD+ => NAD+. ATP + Deamino-NAD+ + Ammonia <=> AMP + Diphosphate + NAD+ (R00189, EC 6.3.1.5). Catalysed by NAD+ synthase: DWB92_04185.
Succinate semialdehyde => Succinate. Succinate semialdehyde + NAD+ + H2O <=> Succinate + NADH + H+ (R00713, EC 1.2.1.16). Catalysed by succinate-semialdehyde dehydrogenase / glutarate-semialdehyde dehydrogenase: DWB92_01570.
Succinate semialdehyde => Succinate. Succinate semialdehyde + NADP+ + H2O <=> Succinate + NADPH + H+ (R00714, EC 1.2.1.16, 1.2.1.79). Catalysed by succinate-semialdehyde dehydrogenase / glutarate-semialdehyde dehydrogenase: DWB92_01570.
Nicotinate D-ribonucleoside <=> Nicotinate. Nicotinate D-ribonucleoside + Orthophosphate <=> Nicotinate + alpha-D-Ribose 1-phosphate + H+ (R02295, EC 2.4.2.1). Catalysed by purine-nucleoside phosphorylase: deoD (DWB92_00665).
Nicotinamide D-ribonucleotide <=> NAD+. ATP + Nicotinamide D-ribonucleotide <=> Diphosphate + NAD+ (R00137, EC 2.7.7.18). Catalysed by nicotinate-nucleotide adenylyltransferase: nadD.
NAD+ => NADP+. ATP + NAD+ <=> ADP + NADP+ (R00104, EC 2.7.1.23). Catalysed by NAD+ kinase: DWB92_09070.
NAD+ => Nicotinamide. NAD+ + Histone N6-acetyl-L-lysine + H2O <=> Nicotinamide + Histone-L-lysine + O-Acetyl-ADP-ribose + H+ (R10633, EC 2.3.1.286). Catalysed by NAD-dependent protein deacetylase/lipoamidase: DWB92_00690.
NAD+ => Nicotinamide. NAD+ + Protein N6-acetyl-L-lysine + H2O <=> Nicotinamide + Protein lysine + O-Acetyl-ADP-ribose + H+ (R10634, EC 2.3.1.286). Catalysed by NAD-dependent protein deacetylase/lipoamidase: DWB92_00690.
Nicotinamide-beta-riboside <=> Nicotinamide. Nicotinamide-beta-riboside + Orthophosphate <=> Nicotinamide + alpha-D-Ribose 1-phosphate (R02294, EC 2.4.2.1). Catalysed by purine-nucleoside phosphorylase: deoD.
